A KEGG organism pathway
Organism: Macrococcus equipercicus (Prokaryotes > Bacteria > Bacilli > Macrococcus)
Derived from the reference map by orthology, which does not show that the pathway is active here.
Only part of this genome's gene assignments is listed here.

[Reaction sequence 1]
(1) D-Fructose 6-phosphate => D-Glucosamine 6-phosphate. L-Glutamine + D-Fructose 6-phosphate <=> L-Glutamate + D-Glucosamine 6-phosphate (R00768, EC 2.6.1.16). Catalysed by glutamine---fructose-6-phosphate transaminase (isomerizing): glmS (KFV11_02105).
(2) D-Glucosamine 6-phosphate <=> alpha-D-Glucosamine 1-phosphate. alpha-D-Glucosamine 1-phosphate <=> D-Glucosamine 6-phosphate (R02060, EC 5.4.2.10). Catalysed by phosphoglucosamine mutase: KFV11_02045.
(3) alpha-D-Glucosamine 1-phosphate => N-Acetyl-alpha-D-glucosamine 1-phosphate. Acetyl-CoA + alpha-D-Glucosamine 1-phosphate <=> CoA + N-Acetyl-alpha-D-glucosamine 1-phosphate (R05332, EC 2.3.1.157). Catalysed by bifunctional UDP-N-acetylglucosamine pyrophosphorylase / glucosamine-1-phosphate N-acetyltransferase: glmU (KFV11_11095).
(4) N-Acetyl-alpha-D-glucosamine 1-phosphate => UDP-N-acetyl-alpha-D-glucosamine. UTP + N-Acetyl-alpha-D-glucosamine 1-phosphate <=> Diphosphate + UDP-N-acetyl-alpha-D-glucosamine (R00416, EC 2.7.7.23). Catalysed by bifunctional UDP-N-acetylglucosamine pyrophosphorylase / glucosamine-1-phosphate N-acetyltransferase: glmU.
(5) UDP-N-acetyl-alpha-D-glucosamine => UDP-N-acetyl-3-(1-carboxyvinyl)-D-glucosamine. Phosphoenolpyruvate + UDP-N-acetyl-alpha-D-glucosamine <=> UDP-N-acetyl-3-(1-carboxyvinyl)-D-glucosamine + Orthophosphate (R00660, EC 2.5.1.7). Catalysed by UDP-N-acetylglucosamine 1-carboxyvinyltransferase: murA (KFV11_09970), KFV11_10095.
(6) UDP-N-acetyl-3-(1-carboxyvinyl)-D-glucosamine => UDP-N-acetylmuramate. UDP-N-acetylmuramate + NAD+ <=> UDP-N-acetyl-3-(1-carboxyvinyl)-D-glucosamine + NADH + H+ (R03191, EC 1.3.1.98). Catalysed by UDP-N-acetylmuramate dehydrogenase: KFV11_02880. Alternatively: UDP-N-acetylmuramate + NADP+ <=> UDP-N-acetyl-3-(1-carboxyvinyl)-D-glucosamine + NADPH + H+ (R03192, EC 1.3.1.98). Catalysed by UDP-N-acetylmuramate dehydrogenase: KFV11_02880.

[Reaction sequence 2]
(1) alpha-D-Glucose => alpha-D-Glucose 6-phosphate. ATP + alpha-D-Glucose <=> ADP + alpha-D-Glucose 6-phosphate (R01786, EC 2.7.1.2). Catalysed by glucokinase: KFV11_06600.
(2) alpha-D-Glucose 6-phosphate <=> D-Glucose 1-phosphate. D-Glucose 1-phosphate <=> alpha-D-Glucose 6-phosphate (R00959, EC 5.4.2.2). Catalysed by phosphoglucomutase: KFV11_04360.
(3) D-Glucose 1-phosphate <=> UDP-glucose. UTP + D-Glucose 1-phosphate <=> Diphosphate + UDP-glucose (R00289, EC 2.7.7.9). Catalysed by UTP--glucose-1-phosphate uridylyltransferase: galU (KFV11_03665).

[Further reactions]
  D-Glucosamine 6-phosphate => D-Fructose 6-phosphate. D-Glucosamine 6-phosphate + H2O <=> D-Fructose 6-phosphate + Ammonia (R00765, EC 3.5.99.6). Catalysed by glucosamine-6-phosphate deaminase: KFV11_00960.
  UDP-N-acetyl-alpha-D-glucosamine <=> UDP-N-acetyl-D-mannosamine (R00420, EC 5.1.3.14). Catalysed by UDP-N-acetylglucosamine 2-epimerase (non-hydrolysing): wecB (KFV11_10025).
  N-Acetyl-D-glucosamine 6-phosphate => D-Glucosamine 6-phosphate. N-Acetyl-D-glucosamine 6-phosphate + H2O <=> D-Glucosamine 6-phosphate + Acetate (R02059, EC 3.5.1.25). Catalysed by N-acetylglucosamine-6-phosphate deacetylase: nagA (KFV11_08885).
  N-Acetyl-D-glucosamine => N-Acetyl-D-glucosamine 6-phosphate. Protein N(pi)-phospho-L-histidine + N-Acetyl-D-glucosamine <=> Protein histidine + N-Acetyl-D-glucosamine 6-phosphate (R05199, EC 2.7.1.193). Catalysed by sugar PTS system EIIA component: KFV11_05935; N-acetylglucosamine PTS system EIICBA or EIICB component: nagE (KFV11_07890).
  N-Acetylmuramate => N-Acetylmuramic acid 6-phosphate. N-Acetylmuramate + Protein N(pi)-phospho-L-histidine <=> N-Acetylmuramic acid 6-phosphate + Protein histidine (R08559, EC 2.7.1.192). Catalysed by sugar PTS system EIIA component: KFV11_05935.
  alpha-D-Glucose 6-phosphate <=> beta-D-Fructose 6-phosphate (R02740, EC 5.3.1.9). Catalysed by glucose-6-phosphate isomerase: KFV11_03445.
  alpha-D-Glucose 6-phosphate <=> D-Fructose 6-phosphate (R13199, EC 5.3.1.9). Catalysed by glucose-6-phosphate isomerase: KFV11_03445.
  D-Glucose 1-phosphate <=> ADP-glucose. ATP + D-Glucose 1-phosphate <=> Diphosphate + ADP-glucose (R00948, EC 2.7.7.27). Catalysed by glucose-1-phosphate adenylyltransferase: KFV11_04375, glgD (KFV11_04380).
  D-Glucose => alpha-D-Glucose 6-phosphate. Protein N(pi)-phospho-L-histidine + D-Glucose <=> Protein histidine + alpha-D-Glucose 6-phosphate (R02738, EC 2.7.1.199). Catalysed by sugar PTS system EIIA component: KFV11_05935; glucose PTS system EIICBA or EIICB component: ptsG (KFV11_05665).

Name of this pathway: Amino sugar and nucleotide sugar metabolism - Macrococcus equipercicus
KEGG pathway mequ00520
Class: Metabolism > Glycan biosynthesis and metabolism

[Modules complete in this genome]
  UDP-Glc biosynthesis, Glc => UDP-Glc (M00549)
  UDP-GlcNAc biosynthesis, prokaryotes, Fru-6P => UDP-GlcNAc (M00909)
  UDP-MurNAc biosynthesis, Fru-6P => UDP-MurNAc (M00995)
